Organism: Cajanus Cajan
Source: PigeonpeaCyc enzyme list, placed on PMN pathways by enzyme name (computationally predicted pathway/genome database)

Reaction steps:
1. ATP + L-aspartate + L-glutamine + H2O => AMP + diphosphate + L-asparagine + L-glutamate + H+ (EC 6.3.5.4)
   enzyme: L-aspartate:L-glutamine amido-ligase (AMP-forming), encoded by CAJAN_19428.1, CAJAN_20172.1, CAJAN_44248.1, CAJAN_33561.1

Genes (4): CAJAN_19428.1, CAJAN_20172.1, CAJAN_44248.1, CAJAN_33561.1

Pathway name: L-asparagine biosynthesis I

Identifier: ASPARAGINE-BIOSYNTHESIS
Pathway class: L-asparagine Biosynthesis
Part of: superpathway of L-asparagine biosynthesis
Linked pathways: L-aspartate -> L-aspartate biosynthesis
Evidence in the reference record: experimental

Summary (from the reference record of this pathway):
In addition to be a building block for protein synthesis, asparagine, along with glutamate, glutamine, and aspartate are used to transport nitrogen through out the plant, and they represent 70% total free amino acids in Arabidopsis. Nitrogen is first assimilated from the soil into glutamine and glutamate via glutamine synthetase and glutamate synthase, and later into aspartate and asparagine via aspartate aminotransferase and asparagine synthetase. There are six genes in Arabidopsis that encode aspartate aminotransferase, two for the cytosolic isoform (ASP2 and ASP4), two (ASP5 and AtAAT) for the chloroplast, one (ASP1) for mitochondrial, and one (ASP3) for peroxisomal. ASP2 encodes the major cytosolic isoform. It is responsible for synthesizing the bulk of aspartate in the light, which supplies the precursor for asparagine synthesis in the dark[PMID 12068109]. The chloroplast, mitochondrial and peroxisomal isoforms, along with malate dehydrogenase, are predicted to be involved in shuttling reducing powers (NADH) between subcellular compartments via the malate-aspartate shuttle[PMID 16623902]. There are three genes in Arabidopsis encoding asparagine synthetase. ASN1 and ASN2 are the predominantly expressed genes, and they are mainly detected in the shoots. ASN1 is indicated to be involved in asparagine synthesis in the dark, for nitrogen storage and transport. ASN2 is predicted to be involved in asparagine synthesis in the light, for protein biosynthesis, or for ammonia detoxification under ammonia rich conditions[PMID 9881155].
